Organism: Setaria italica

Inferred computationally, by protein orthology, from the curated rice pathway; names of forms and residue numbers follow that pathway's proteins.

Steps in order:

(1) Adenosylmethionine decarboxylase
Equation: AdoMet → CO2 + dc-AdoMet
Takes place in: cytosol
Enzyme or catalyst: LOC101774539, adenosylmethionine decarboxylase activity (EC 4.1.1.50)
Where:
  AdoMet = S-adenosyl-L-methionine zwitterion
  dc-AdoMet = S-adenosylmethioninaminium
Leads to: step 2
Leads on, in another pathway, to: Spermidine synthase

(2) Spermine synthase
Equation: dc-AdoMet + SPM → 5'-methylthioadenosine + SPN
Takes place in: cytosol
Enzyme or catalyst: spermidine synthase, spermine synthase activity (EC 2.5.1.22)
Where:
  SPM = spermidine(3+)
  5'-methylthioadenosine = 5'-S-methyl-5'-thioadenosine
  SPN = spermine(4+)
  spermidine synthase = any of LOC101761225, LOC101781268

Genes (3): LOC101761225, LOC101774539, LOC101781268

Pathway: Spermine biosynthesis
Plant Reactome R-SIT-1119317; GO: spermine biosynthetic process (GO:0006597)

Parent pathway: Amine and polyamine biosynthesis